Organism: Vibrio renipiscarius. Proteins placed by automatic annotation (unreviewed entries).

Member: apolipoprotein N-acyltransferase (EC 2.3.1.269). Genes: lnt (OJ16_03745, A0A0C2P755)
  N-terminal S-1,2-diacyl-sn-glyceryl-L-cysteinyl-[lipoprotein] + a glycerophospholipid = N-acyl-S-1,2-diacyl-sn-glyceryl-L-cysteinyl-[lipoprotein] + a 2-acyl-sn-glycero-3-phospholipid + H(+) [RHEA:48228]

Pathway: lipoprotein biosynthesis (N-acyl transfer) (protein modification) in Vibrio renipiscarius.
